Organism: Oryza sativa ssp. japonica
Source: MapMan bin assignment (PLAZA 5.0)

Genes assigned to this bin (3):
- Os01g0120300
- LOC4347497 (leucine--tRNA ligase, cytoplasmic)
- LOC4346920 (leucine--tRNA ligase, cytoplasmic)

MapMan bin: Protein biosynthesis > aminoacyl-tRNA synthetase activities > leucine-tRNA ligase
Identifier: 17.2.12
Parent bin: Protein biosynthesis > aminoacyl-tRNA synthetase activities
